# Photosynthesis > photophosphorylation > photosystem II > PS-II complex > component PsbTc

Organism: Manihot esculenta
Source: MapMan bin assignment (MapMan store resource 540)

Genes assigned to this bin (1):
- psbT (photosystem II protein T)

Identifier: 1.1.1.2.9
Parent bin: Photosynthesis > photophosphorylation > photosystem II > PS-II complex
